EMBL GEMs Arenimonas composti TR7 09 DSM 18010: Alternate Carbon Metabolism
Organism: Arenimonas composti TR7 09 DSM 18010
32 reactions and 29 genes.
The model file names no subsystems; reactions are grouped by the subsystem or pathway that their identifiers have in BiGG, VMH, KEGG or MetaCyc, so a group may be only a fragment of its pathway.

1. Arabinose-5-phosphate isomerase (A5PISO), EC 5.3.1.13
   D-Ribulose 5-phosphate <=> D-Arabinose 5-phosphate  (cytosol)
   Genes: WP_026816591.1

2. Acetate-CoA ligase (ADP-forming) (ACCOAL), EC 6.2.1.13
   ATP + Coenzyme A + Propionate (n-C3:0) => ADP + Phosphate + Propanoyl-CoA  (cytosol)
   Genes: WP_026817479.1

3. 2-methylcitrate synthase (MCITS), EC 2.3.3.5
   H2O + Oxaloacetate + Propanoyl-CoA => 2-Methylcitrate + Coenzyme A + H+  (cytosol)
   Genes: WP_026815632.1

4. 2-methylcitrate dehydratase (MCITD), EC 4.2.1.79
   2-Methylcitrate => Cis-2-Methylaconitate + H2O  (cytosol)
   Genes: WP_026815635.1

5. 2-methylisocitrate dehydratase (MICITDr), EC 4.2.1.99
   Cis-2-Methylaconitate + H2O <=> Methylisocitrate  (cytosol)
   Genes: WP_026816144.1 or WP_026817526.1

6. Methylisocitrate lyase (MCITL2), EC 4.1.3.30
   Methylisocitrate <=> Pyruvate + Succinate  (cytosol)
   Genes: WP_026815630.1

7. N-acetylmuramate 6-phosphate hydrolase (ACM6PH), EC 4.2.1.126
   N-acetylmuramate 6-phosphate + H2O => N-Acetyl-D-glucosamine 6-phosphate + D-Lactate  (cytosol)

8. Adenosine hydrolase (ADNUC), EC 3.2.2.8
   Adenosine + H2O => Adenine + D-Ribose  (cytosol)
   Genes: WP_026816941.1

9. Ribokinase (RBK), EC 2.7.1.15
   ATP + D-Ribose => ADP + H+ + Alpha-D-Ribose 5-phosphate  (cytosol)
   Genes: WP_026816866.1

10. Alcohol dehydrogenase (glycerol) (ALCD19), EC 1.1.1.72
   D-Glyceraldehyde + H+ + Nicotinamide adenine dinucleotide - reduced <=> Glycerol + Nicotinamide adenine dinucleotide  (cytosol)
   Genes: WP_026816844.1

11. Aldehyde dehydrogenase (acetaldehyde, NAD) (ALDD2x), EC 1.2.1.5
   Acetaldehyde + H2O + Nicotinamide adenine dinucleotide => Acetate + 2 H+ + Nicotinamide adenine dinucleotide - reduced  (cytosol)
   Genes: WP_026815879.1

12. L-fucose isomerase (ARABDI), EC 5.3.1.3
   D Arabinose <=> D-Ribulose  (cytosol)
   Genes: WP_081683489.1

13. 3,5-cyclic-nucleotide phosphodiesterase (CDGUNPD)
   H2O + Cyclic diguanosine monophosphate => H+ + 5-Phosphoguanylyl(3->5)guanosine  (cytosol)
   Genes: WP_026816100.1 or WP_026816148.1 or WP_026817640.1 or WP_026817857.1 or WP_043797772.1 or WP_081683292.1 or WP_081683465.1

14. Cytidine hydrolase (CYTDH), EC 3.2.2.8
   Cytidine + H2O => Cytosine + D-Ribose  (cytosol)
   Genes: WP_026816941.1

15. D(-)-tartrate dehydratase (DTARTD), EC 4.2.1.81
   D-tartrate => H2O + Oxaloacetate  (cytosol)
   Genes: WP_026817535.1

16. Formyl-CoA Transferase (FORCT), EC 2.8.3.16
   Formyl-CoA + Oxalate <=> Formate + Oxalyl-CoA  (cytosol)
   Genes: WP_043798209.1

17. Glycerol-3-phosphate dehydrogenase (NADP) (G3PD2), EC 1.1.1.94
   Glycerol 3-phosphate + Nicotinamide adenine dinucleotide phosphate <=> Dihydroxyacetone phosphate + H+ + Nicotinamide adenine dinucleotide phosphate - reduced  (cytosol)
   Genes: WP_026817191.1

18. Galactokinase (GALKr), EC 2.7.1.6
   ATP + D-Galactose <=> ADP + Alpha-D-Galactose 1-phosphate + H+  (cytosol)

19. UDPglucose--hexose-1-phosphate uridylyltransferase (UGLT), EC 2.7.7.12
   Alpha-D-Galactose 1-phosphate + UDPglucose <=> D-Glucose 1-phosphate + UDPgalactose  (cytosol)

20. Hydroxypyruvate reductase (NADH) (HPYRRx), EC 1.1.1.81
   H+ + Hydroxypyruvate + Nicotinamide adenine dinucleotide - reduced => (R)-Glycerate + Nicotinamide adenine dinucleotide  (cytosol)
   Genes: WP_026817886.1

21. Ketoinositol reductase (INOSR)
   Myo-Inositol + Nicotinamide adenine dinucleotide phosphate <=> H+ + Nicotinamide adenine dinucleotide phosphate - reduced + 2-Inosose  (cytosol)

22. Lactaldehyde dehydrogenase (LCADi), EC 1.2.1.22
   H2O + L-Lactaldehyde + Nicotinamide adenine dinucleotide => 2 H+ + L-Lactate + Nicotinamide adenine dinucleotide - reduced  (cytosol)
   Genes: WP_026816844.1

23. Phosphomannomutase (PMANM), EC 5.4.2.8
   D-Mannose 1-phosphate <=> D-Mannose 6-phosphate  (cytosol)
   Genes: WP_043797716.1

24. Alpha,alpha-trehalose-phosphate synthase (UDP-forming) (TRE6PS), EC 2.4.1.15
   D-Glucose 6-phosphate + UDPglucose => H+ + Alpha,alpha'-Trehalose 6-phosphate + UDP  (cytosol)
   Genes: WP_043797469.1

25. Trehalose-phosphatase (TRE6PP), EC 3.1.3.12
   H2O + Alpha,alpha'-Trehalose 6-phosphate => Phosphate + Trehalose  (cytosol)
   Genes: WP_081683388.1

26. Alpha,alpha-trehalase (TREH), EC 3.2.1.28
   H2O + Trehalose => 2 D-Glucose  (cytosol)

27. Uridine hydrolase (URIH), EC 3.2.2.3
   H2O + Uridine => D-Ribose + Uracil  (cytosol)
   Genes: WP_026816941.1

28. 3-methyl-2-oxopentanoate dehydrogenase (ferredoxin) (VOR3b)
   (S)-3-Methyl-2-oxopentanoate + Coenzyme A + Ferredoxin (oxidized form 4:2) <=> CO2 + H+ + 2-Methylbutanoyl-CoA + Ferredoxin (reduced form 4:2)  (cytosol)

29. Gamma-glutamyl-gamma aminobutyric acid dehydrogenase (GGGABADr), EC 1.2.1.-
   Gamma-glutamyl-gamma-butyraldehyde + H2O + Nicotinamide adenine dinucleotide phosphate <=> Gamma-glutamyl-gamma aminobutyric acid + 2 H+ + Nicotinamide adenine dinucleotide phosphate - reduced  (cytosol)

30. Gamma-glutamyl-gamma-aminobutyric acid hydrolase (GGGABAH), EC 3.5.1.94
   Gamma-glutamyl-gamma aminobutyric acid + H2O => 4-Aminobutanoate + L-Glutamate  (cytosol)
   Genes: WP_026816183.1

31. Gamma glutamyl putrescine synthase (GGPTRCS), EC 6.3.1.11
   ATP + L-Glutamate + Putrescine => ADP + Gamma-glutamyl-putrescine + H+ + Phosphate  (cytosol)
   Genes: WP_026816184.1

32. Gamma glutamyl putrescine oxidase (GGPTRCO)
   Gamma-glutamyl-putrescine + H2O + O2 => Gamma-glutamyl-gamma-butyraldehyde + Hydrogen peroxide + Ammonium  (cytosol)
   Genes: WP_026816185.1